Organism: Paraburkholderia panacisoli. Proteins placed by automatic annotation (unreviewed entries).

Sub-pathway: 1,4-dihydroxy-2-naphthoate from chorismate
Step 6 of 7: 1,4-dihydroxy-2-naphthoyl-CoA synthase (EC 4.1.3.36). Genes: badI (FVF58_35720, A0A5B0GNT3)
  2-succinylbenzoyl-CoA + H(+) = 1,4-dihydroxy-2-naphthoyl-CoA + H2O [RHEA:26562]

Pathway: 1,4-dihydroxy-2-naphthoate biosynthesis (quinol/quinone metabolism) in Paraburkholderia panacisoli.
